Urate degradation in Actinomadura montaniterrae

Class: Purine metabolism. Proteins placed by automatic annotation (unreviewed entries).

Sub-pathway: (S)-allantoin from urate
Step 1 of 3: factor independent urate hydroxylase (EC 1.7.3.3). Genes: pucL (F9B16_36810, A0A6L3VI15)
  urate + O2 + H2O = 5-hydroxyisourate + H2O2 [RHEA:21368]
